Organism: Brachypodium distachyon
Source: MapMan bin assignment (PLAZA 5.0)

Genes assigned to this bin (10):
Bradi3g19377, LOC100839560, LOC104583572, Bradi3g13715, LOC100824967, LOC100833703, LOC100846108, LOC100840029, LOC100831264, Bradi2g10435

MapMan bin: Redox homeostasis > ascorbate-based redox regulation > ascorbate metabolism > L-gulose and D-gluconorate biosynthesis pathways > L-gulono-1,4-lactone oxidase (GULLO)
Identifier: 10.5.6.2.1
Parent bin: Redox homeostasis > ascorbate-based redox regulation > ascorbate metabolism > L-gulose and D-gluconorate biosynthesis pathways
